Phospholipid metabolism in Sneathiella litorea

Class: Lipid metabolism. Proteins placed by automatic annotation (unreviewed entries).

Member: acyl phosphate:glycerol-3-phosphate acyltransferase (EC 2.3.1.275). Genes: plsY (GQE98_10655, A0A6L8W9G6)
  an acyl phosphate + sn-glycerol 3-phosphate = a 1-acyl-sn-glycero-3-phosphate + phosphate [RHEA:34075]
Member: phosphate acyltransferase (EC 2.3.1.274). Genes: plsX (GQE98_10360, A0A6L8W958)
  a fatty acyl-[ACP] + phosphate = an acyl phosphate + holo-[ACP] [RHEA:42292]
